Zymoseptoria_brevis_gca_000966595.ASM96659v1-M-810.5470989025156 (icakin/zt-temperature-prothioconazole): Lysine biosynthesis
Organism: Zymoseptoria brevis
4 reactions and 4 genes.
The model file names no subsystems; reactions are grouped by the subsystem or pathway that their identifiers have in BiGG, VMH, KEGG or MetaCyc, so a group may be only a fragment of its pathway.

1. N6-(L-1.3-Dicarboxypropyl)-L-lysine:NADP+ oxidoreductase (1.5.1.10)
   L-2-aminoadipate 6-semialdehyde + L-glutamate + H+ + NADPH(4-) -> H2O + NADP(3-) + L-saccharopinate  (cytosol)
   Genes: KJX99598
   KEGG R02315

2. N6-(L-1.3-Dicarboxypropyl)-L-lysine:NAD+ oxidoreductase (L-lysine-forming) (1.5.1.7)
   H2O + NAD(1-) + L-saccharopinate -> 2-oxoglutarate + H+ + L-lysinium + NADH(2-)  (cytosol)
   Genes: KJY01975
   KEGG R00715

3. acetyl-CoA:2-oxoglutarate C-acetyltransferase (thioester-hydrolysing. carboxymethyl forming) (2.3.3.14)
   acetyl-CoA(4-) + 2-oxoglutarate + H2O -> coenzyme A(4-) + H+ + (2R)-homocitrate(3-)  (cytosol)
   Genes: KJX97618
   KEGG R00271

4. L-2-aminoadipate:2-oxoglutarate aminotransferase (2.6.1.39)
   2-oxoadipate(2-) + L-glutamate <-> L-2-aminoadipate(1-) + 2-oxoglutarate  (cytosol)
   Genes: KJX93564
   KEGG R01939

Genes: KJX99598, KJY01975, KJX97618, KJX93564